One subsystem of Gut microbiome atlas model msp_1017, a genome-scale metabolic model of unclassified Agathobaculum (metagenomic species pangenome msp_1017): 6 reactions.
The model file names no subsystems; reactions are grouped by the subsystem or pathway that their identifiers have in BiGG, VMH, KEGG or MetaCyc, so a group may be only a fragment of its pathway.

- NAD + CoA + Butanal -> NADH + H+ + Butyryl-CoA in the cytosol. butyraldehyde:NAD+ oxidoreductase (CoA-acetylating) (EC 1.2.1.10, 1.2.1.57), no gene assigned.
- NADH + H+ + 4-Oxobutanoate -> NAD + 4-Hydroxybutanoate in the cytosol. 4-Hydroxybutanoate:NAD+ oxidoreductase (EC 1.1.1.61), no gene assigned.
- Acetyl-CoA + 4-Hydroxybutanoate <-> Acetate + 4-Hydroxybutyryl-CoA in the cytosol. acetyl-CoA: 4-hydroxybutanoate CoA transferase (EC 2.8.3.-), no gene assigned.
- Acetyl-CoA + 2-Hydroxyglutarate <-> Acetate + 2-Hydroxyglutaryl-CoA in the cytosol. (E)-Glutaconate CoA-transferase (EC 2.8.3.12), no gene assigned.
- 4-Hydroxybutyryl-CoA <-> H2O + 3-Butenoyl-CoA in the cytosol. 4-hydroxybutyryl-CoA dehydratase (EC 4.2.1.120), no gene assigned.
- 3-Butenoyl-CoA <-> Crotonyl-CoA in the cytosol. Vinylacetyl-CoA delta3-delta2-isomerase (EC 5.3.3.3), no gene assigned.

Subsystem: Butanoate metabolism